AGORA2 Fusobacterium necrophorum subsp funduliforme Fnf 1007: Glutamate metabolism
Organism: Fusobacterium necrophorum subsp funduliforme Fnf 1007
10 reactions and 12 genes.

1. glutamate racemase, EC 5.1.1.3
   D-Glutamate <-> L-glutamate  (cytosol)
   Genes: 1161424.3.1148.peg

2. L-Alanine Transaminase, EC 2.6.1.2
   2-Oxoglutarate + L-alanine <-> L-glutamate + Pyruvate  (cytosol)
   Genes: 1161424.3.1799.peg

3. ATP:L-glutamate 1-phosphotransferase
   ATP + L-glutamate + H+ <-> ADP + L-Glutamyl 1-phosphate  (cytosol)
   Genes: WP_005958233.1 or HMPREF1127_RS06060

4. Glutamine Synthetase, EC 6.3.1.2
   ATP + L-glutamate + Ammonium -> ADP + L-glutamine + H+ + phosphate  (cytosol)
   Genes: 1161424.3.898_19.peg

5. glutaminase, EC 1.4.1.13, 1.4.7.1, 3.5.1.2, 3.5.1.38, 4.3.3.6, 6.3.4.2, 6.3.5.2, 6.3.5.4, 6.3.5.5
   L-glutamine + H2O -> L-glutamate + Ammonium  (cytosol)
   Genes: 1161424.3.899.peg

6. Glutamate Decarboxylase, EC 4.1.1.15
   L-glutamate + H+ -> 4-Aminobutanoate + CO2  (cytosol)
   Genes: HMPREF1127_RS08640 or WP_005963810.1

7. glutamate dehydrogenase (NAD), EC 1.4.1.4
   L-glutamate + H2O + NAD+ -> 2-Oxoglutarate + H+ + NADH + Ammonium  (cytosol)
   Genes: 1161424.3.1353_6.peg

8. glutamate dehydrogenase (NADP), EC 1.4.1.4
   L-glutamate + H2O + NADP+ <-> 2-Oxoglutarate + H+ + NADPH + Ammonium  (cytosol)
   Genes: 1161424.3.1353_2.peg

9. L-Glutamate:NADP+ oxidoreductase (transaminating), EC 1.4.1.13
   2 L-glutamate + NADP+ <-> 2-Oxoglutarate + L-glutamine + H+ + NADPH  (cytosol)
   Genes: unknown gene and HMPREF1127_RS02680

10. glutamate synthase (NADH2), EC 1.4.1.13
   2-Oxoglutarate + L-glutamine + H+ + NADH -> 2 L-glutamate + NAD+  (cytosol)
   Genes: 1161424.3.542_1.peg

Genes: 1161424.3.1799.peg, WP_005958233.1, HMPREF1127_RS06060, 1161424.3.898_19.peg, HMPREF1127_RS08640, WP_005963810.1, 1161424.3.1353_6.peg, 1161424.3.1353_2.peg, 1161424.3.899.peg, HMPREF1127_RS02680, 1161424.3.1148.peg, 1161424.3.542_1.peg